# RNA polymerase - Pseudomonas viciae
KEGG pathway pvk03020
Organism: Pseudomonas viciae (Prokaryotes > Bacteria > other Gammaproteobacteria > Pseudomonas)
Derived from the reference map by orthology, which does not show that the pathway is active here.
Class: Genetic Information Processing > Transcription

## Genes
  rpoB (EPZ47_26810): DNA-directed RNA polymerase subunit beta [K03043; EC 2.7.7.6]
  rpoC (EPZ47_26805): DNA-directed RNA polymerase subunit beta' [K03046; EC 2.7.7.6]
  EPZ47_26650: DNA-directed RNA polymerase subunit alpha [K03040; EC 2.7.7.6]
  EPZ47_29020: DNA-directed RNA polymerase subunit omega [K03060; EC 2.7.7.6]
